L-proline biosynthesis in Bradyrhizobium commune

Class: Amino-acid biosynthesis. Proteins placed by automatic annotation (unreviewed entries).

Sub-pathway: L-glutamate 5-semialdehyde from L-glutamate
Step 1 of 2: glutamate 5-kinase (EC 2.7.2.11). Genes: proB (IC761_02065, A0A7S9GZM5)
  L-glutamate + ATP = L-glutamyl 5-phosphate + ADP [RHEA:14877]
Step 2 of 2: glutamate-5-semialdehyde dehydrogenase (EC 1.2.1.41). Genes: proA (IC761_02050, A0A7S9D6P3)
  L-glutamate 5-semialdehyde + phosphate + NADP(+) = L-glutamyl 5-phosphate + NADPH + H(+) [RHEA:19541]

Sub-pathway: L-proline from L-glutamate 5-semialdehyde
Step 1 of 1: pyrroline-5-carboxylate reductase (EC 1.5.1.2). Genes: proC (IC761_31455, A0A7S9D4D3)
  L-proline + NAD(+) = (S)-1-pyrroline-5-carboxylate + NADH + 2 H(+) [RHEA:14105]
  L-proline + NADP(+) = (S)-1-pyrroline-5-carboxylate + NADPH + 2 H(+) [RHEA:14109]
